Phenylacetate degradation in Streptomyces vietnamensis

Class: Aromatic compound metabolism. Proteins placed by automatic annotation (unreviewed entries).

Member: phenylacetate--CoA ligase (EC 6.2.1.30). Genes: SVTN_02970 (A0A0B5I1T6)
  2-phenylacetate + ATP + CoA = phenylacetyl-CoA + AMP + diphosphate [RHEA:20956]
